MapMan bin: Polyamine metabolism > spermidine biosynthesis > thermospermine synthase
Species: Elaeis guineensis
Database: MapMan bin assignment (PLAZA 5.0)
Identifier: 8.2.4
Parent bin: Polyamine metabolism > spermidine biosynthesis

Genes assigned to this bin (4):
- p5.00_sc00004_p0277
- p5.00_sc00027_p0181
- p5.00_sc00100_p0019
- p5.00_sc00127_p0010
